MapMan bin: Cellular respiration > oxidative phosphorylation > NADH dehydrogenase complex > non-core modules > alpha subcomplex > component NDUFA12/B17.2
Species: Manihot esculenta
Database: MapMan bin assignment (MapMan store resource 540)
Identifier: 2.4.1.4.1.10
Parent bin: Cellular respiration > oxidative phosphorylation > NADH dehydrogenase complex > non-core modules > alpha subcomplex

Genes assigned to this bin (1):
- LOC110621256 (probable NADH dehydrogenase [ubiquinone] 1 alpha subcomplex subunit 12)
